MapMan bin: Lipid metabolism > glycerolipid metabolism > glycerolipid degradation > glycerol metabolism > FAD-dependent glycerol-3-phosphate dehydrogenase
Species: Beta vulgaris subsp. vulgaris
Database: MapMan bin assignment (MapMan store resource 534)
Identifier: 5.2.10.3.4
Parent bin: Lipid metabolism > glycerolipid metabolism > glycerolipid degradation > glycerol metabolism

Genes assigned to this bin (1):
- bv_007170_rhtn
